Organism: Wylensekiella montiformis. Proteins placed by automatic annotation (unreviewed entries).

Member: glycerol-3-phosphate dehydrogenase [NAD(P)(+)] (EC 1.1.1.94). Genes: FYJ78_07975 (A0A6I2UYC1)
  sn-glycerol 3-phosphate + NADP(+) = dihydroxyacetone phosphate + NADPH + H(+) [RHEA:11096]

Pathway: glycerophospholipid metabolism (membrane lipid metabolism) in Wylensekiella montiformis.
